Chloroalkane and chloroalkene degradation - Anaerolineaceae bacterium oral taxon 439
KEGG pathway abao00625
Organism: Anaerolineaceae bacterium oral taxon 439 (Prokaryotes > Bacteria > Chloroflexota > unclassified Anaerolineaceae)
Derived from the reference map by orthology, which does not show that the pathway is active here.
Class: Metabolism > Xenobiotics biodegradation and metabolism

Reactions:
- trans-3-Chloro-2-propene-1-ol => trans-3-Chloroallyl aldehyde. trans-3-Chloro-2-propene-1-ol + NAD+ <=> trans-3-Chloroallyl aldehyde + NADH + H+ (R05233, EC 1.1.1.1). Catalysed by acetaldehyde dehydrogenase / alcohol dehydrogenase: BEQ56_06260.
- cis-3-Chloro-2-propene-1-ol => cis-3-Chloroallyl aldehyde. cis-3-Chloro-2-propene-1-ol + NAD+ <=> cis-3-Chloroallyl aldehyde + NADH + H+ (R05234, EC 1.1.1.1). Catalysed by acetaldehyde dehydrogenase / alcohol dehydrogenase: BEQ56_06260.
- Acetylene => Ethylene. Acetylene + Reduced ferredoxin + 2 H+ + ATP + H2O <=> Ethylene + Oxidized ferredoxin + ADP + Orthophosphate (R05496, EC 1.18.6.1). Catalysed by nitrogenase iron protein NifH: BEQ56_00440.
